L-leucine biosynthesis in Lactonifactor longoviformis DSM 17459

Class: Amino-acid biosynthesis. Proteins placed by automatic annotation (unreviewed entries).

Sub-pathway: L-leucine from 3-methyl-2-oxobutanoate
Step 1 of 4: 2-isopropylmalate synthase (EC 2.3.3.13). Genes: leuA (SAMN02745158_01780, A0A1M4WX46)
  3-methyl-2-oxobutanoate + acetyl-CoA + H2O = (2S)-2-isopropylmalate + CoA + H(+) [RHEA:21524]
Step 2 of 4: 3-isopropylmalate dehydratase (EC 4.2.1.33). Genes: leuC (SAMN02745158_01774, A0A1M4WX31), leuD (SAMN02745158_01775, A0A1M4WX57)
  (2R,3S)-3-isopropylmalate = (2S)-2-isopropylmalate [RHEA:32287]
Step 3 of 4: 3-isopropylmalate dehydrogenase (EC 1.1.1.85). Genes: leuB (SAMN02745158_02971, A0A1M4ZZ23)
  (2R,3S)-3-isopropylmalate + NAD(+) = 4-methyl-2-oxopentanoate + CO2 + NADH [RHEA:32271]
Step 4 of 4: branched-chain-amino-acid transaminase (EC 2.6.1.42). Genes: SAMN02745158_00726 (A0A1M4U4A5)
  L-valine + 2-oxoglutarate = 3-methyl-2-oxobutanoate + L-glutamate [RHEA:24813]
  L-leucine + 2-oxoglutarate = 4-methyl-2-oxopentanoate + L-glutamate [RHEA:18321]
  L-isoleucine + 2-oxoglutarate = (S)-3-methyl-2-oxopentanoate + L-glutamate [RHEA:24801]
